Riboflavin metabolism - Candidatus Hepatoplasma scabrum
KEGG pathway hsg00740
Organism: Candidatus Hepatoplasma scabrum (Prokaryotes > Bacteria > Mycoplasmatota > Hepatoplasma)
Genes are placed on KEGG's reference pathway by orthology. The organism may not use every step.
Class: Metabolism > Metabolism of cofactors and vitamins

Reactions
* 5-Amino-6-(5'-phospho-D-ribitylamino)uracil => 5-Amino-6-(1-D-ribitylamino)uracil. 5-Amino-6-(5'-phospho-D-ribitylamino)uracil + H2O <=> 5-Amino-6-(1-D-ribitylamino)uracil + Orthophosphate (R07280, EC 3.1.3.104). Catalysed by 5-amino-6-(5-phospho-D-ribitylamino)uracil phosphatase: HPPSJP_2200, HPPSJP_2340.
* Riboflavin => FMN. ATP + Riboflavin <=> ADP + FMN (R00549, EC 2.7.1.26). Catalysed by riboflavin kinase / FMN adenylyltransferase: ribF (HPPSJP_1690).
* FMN => FAD. ATP + FMN <=> Diphosphate + FAD (R00161, EC 2.7.7.2). Catalysed by riboflavin kinase / FMN adenylyltransferase: ribF.
